One subsystem of EMBL GEMs Staphylococcus microti DSM 22147, a genome-scale metabolic model of Staphylococcus microti DSM 22147: 21 reactions and 13 genes.
The model file names no subsystems; reactions are grouped by the subsystem or pathway that their identifiers have in BiGG, VMH, KEGG or MetaCyc, so a group may be only a fragment of its pathway.

- 3-Oxododecanoyl-CoA + Coenzyme A -> Acetyl-CoA + Decanoyl-CoA (n-C10:0CoA) in the cytosol. Acetyl-CoA C-acyltransferase (decanoyl-CoA) (r) (EC 2.3.1.9), encoded by WP_044360429.1.
- 2 Acetyl-CoA <-> Acetoacetyl-CoA + Coenzyme A in the cytosol. Acetyl-CoA C-acetyltransferase (EC 2.3.1.9), encoded by WP_044360429.1.
- Acetyl-CoA + Butanoyl-CoA <-> 3-Oxohexanoyl-CoA + Coenzyme A in the cytosol. Acetyl-CoA C-acyltransferase (butanoyl-CoA) (r) (EC 2.3.1.9), encoded by WP_044360429.1.
- Acetyl-CoA + Hexanoyl-CoA (n-C6:0CoA) <-> 3-Oxooctanoyl-CoA + Coenzyme A in the cytosol. Acetyl-CoA C-acyltransferase (hexanoyl-CoA) (r) (EC 2.3.1.9), encoded by WP_044360429.1.
- Acetyl-CoA + Octanoyl-CoA (n-C8:0CoA) <-> 3-Oxodecanoyl-CoA + Coenzyme A in the cytosol. Acetyl-CoA C-acyltransferase (octanoyl-CoA) (r) (EC 2.3.1.9), encoded by WP_044360429.1.
- Acetyl-CoA + Dodecanoyl-CoA (n-C12:0CoA) <-> 3-Oxotetradecanoyl-CoA + Coenzyme A in the cytosol. Acetyl-CoA C-acyltransferase (dodecanoyl-CoA) (r) (EC 2.3.1.9), encoded by WP_044360429.1.
- Acetyl-CoA + Tetradecanoyl-CoA (n-C14:0CoA) <-> 3-Oxohexadecanoyl-CoA + Coenzyme A in the cytosol. Acetyl-CoA C-acyltransferase (tetradecanoyl-CoA) (r) (EC 2.3.1.9), encoded by WP_044360429.1.
- Acetyl-CoA + ATP + Bicarbonate -> ADP + H+ + Malonyl-CoA + Phosphate in the cytosol. Acetyl-CoA carboxylase (EC 6.4.1.2), encoded by (WP_044358926.1 and WP_044358927.1 and WP_044361483.1 and WP_044361484.1) or (WP_044358926.1 and WP_044361091.1 and WP_044361483.1 and WP_044361484.1) or (WP_044358927.1 and WP_044361092.1 and WP_044361483.1 and WP_044361484.1) or (WP_044361091.1 and WP_044361092.1 and WP_044361483.1 and WP_044361484.1).
- Acyl carrier protein + Malonyl-CoA <-> Coenzyme A + Malonyl-[acyl-carrier protein] in the cytosol. Malonyl-CoA-ACP transacylase (EC 2.3.1.86), encoded by WP_044361003.1.
- Acetoacetyl-ACP + 16 H+ + 5 Malonyl-[acyl-carrier protein] + 11 Nicotinamide adenine dinucleotide phosphate - reduced -> 5 Acyl carrier protein + 5 CO2 + 6 H2O + 11 Nicotinamide adenine dinucleotide phosphate + Cis-tetradec-7-enoyl-[acyl-carrier protein] (n-C14:1) in the cytosol. Fatty acid biosynthesis (n-C14:1), no gene assigned.
- Acyl carrier protein + Acetyl-CoA <-> Acetyl-ACP + Coenzyme A in the cytosol. Acetyl-CoA ACP transacylase (EC 2.3.1.86), encoded by WP_044360488.1.
- Acetyl-ACP + H+ + Malonyl-[acyl-carrier protein] -> Acyl carrier protein + Acetoacetyl-ACP + CO2 in the cytosol. Beta-ketoacyl-ACP synthase (EC 2.3.1.86), encoded by WP_044360487.1 and WP_044360488.1.
- Acetyl-CoA + H+ + Malonyl-[acyl-carrier protein] -> Acetoacetyl-ACP + CO2 + Coenzyme A in the cytosol. Beta-ketoacyl-ACP synthase (2) (EC 2.3.1.180), encoded by WP_044360487.1 and WP_044360488.1.
- Dodecanoyl-ACP (n-C12:0ACP) + 2 H+ + Malonyl-[acyl-carrier protein] + Nicotinamide adenine dinucleotide phosphate - reduced -> (R)-3-Hydroxytetradecanoyl-[acyl-carrier protein] + Acyl carrier protein + CO2 + Nicotinamide adenine dinucleotide phosphate in the cytosol. 3-hydroxy-myristoyl-ACP synthesis, encoded by (WP_044358615.1 and WP_044360487.1 and WP_044360488.1) or (WP_044360487.1 and WP_044360488.1 and WP_044361002.1).
- H+ + Malonyl-[acyl-carrier protein] -> Acetyl-ACP + CO2 in the cytosol. Malonyl-ACP decarboxylase (EC 4.1.1.87), encoded by WP_044360487.1.
- Decanoyl-CoA (n-C10:0CoA) + Flavin adenine dinucleotide oxidized <-> Trans-Dec-2-enoyl-CoA + Flavin adenine dinucleotide reduced in the cytosol. Acyl-CoA dehydrogenase (decanoyl-CoA) (EC 1.3.99.3), encoded by WP_044360839.1.
- Butanoyl-CoA + Flavin adenine dinucleotide oxidized <-> Crotonoyl-CoA + Flavin adenine dinucleotide reduced in the cytosol. Acyl-CoA dehydrogenase (butanoyl-CoA) (EC 1.3.99.3), encoded by WP_044360839.1.
- Flavin adenine dinucleotide oxidized + Hexanoyl-CoA (n-C6:0CoA) <-> Flavin adenine dinucleotide reduced + Trans-Hex-2-enoyl-CoA in the cytosol. Acyl-CoA dehydrogenase (hexanoyl-CoA) (EC 1.3.99.3), encoded by WP_044360839.1.
- Flavin adenine dinucleotide oxidized + Tetradecanoyl-CoA (n-C14:0CoA) <-> Flavin adenine dinucleotide reduced + Trans-Tetradec-2-enoyl-CoA in the cytosol. Acyl-CoA dehydrogenase (tetradecanoyl-CoA) (EC 1.3.99.3), encoded by WP_044360839.1.
- Flavin adenine dinucleotide oxidized + Palmitoyl-CoA (n-C16:0CoA) <-> Flavin adenine dinucleotide reduced + Trans-Hexadec-2-enoyl-CoA in the cytosol. Acyl-CoA dehydrogenase (hexadecanoyl-CoA) (EC 1.3.99.3), encoded by WP_044360839.1.
- Flavin adenine dinucleotide oxidized + Stearoyl-CoA (n-C18:0CoA) <-> Flavin adenine dinucleotide reduced + Trans-Octadec-2-enoyl-CoA in the cytosol. Acyl-CoA dehydrogenase (octadecanoyl-CoA), encoded by WP_044360839.1.

Genes: WP_044360429.1, WP_044358926.1, WP_044358927.1, WP_044361483.1, WP_044361484.1, WP_044361091.1, WP_044361092.1, WP_044360839.1, WP_044360488.1, WP_044360487.1, WP_044358615.1, WP_044361002.1, WP_044361003.1

Subsystem: Membrane Lipid Metabolism